A KEGG organism pathway
Organism: Daphnia carinata (Eukaryotes > Animals > other Arthropods > Crustaceans)
Projected from a reference pathway through KEGG orthologs, so not all of it need apply to this organism.
Only part of this genome's gene assignments is listed here.

Interactions and regulation (reference wiring, genes placed by orthology):
* 130695813 [COL2A]/130697494 [COL9A] activates mys.
* LanB2/LanB1 activates mys.
* 130695813 [COL2A]/130697494 [COL9A] activates mys.
* LanB2/LanB1 activates mys.
* LanB2/LanB1 activates mys.
* 130703913 [RELN] activates mys.
* 130695813 [COL2A]/130697494 [COL9A] activates mys.
* 130695813 [COL2A]/130697494 [COL9A] activates mys.
* LanB2/LanB1 activates mys.
* 130695813 [COL2A]/130697494 [COL9A] activates mys.
* 130695813 [COL2A]/130697494 [COL9A] activates mys.
* LanB2/LanB1 activates mys.
* LanB2/LanB1 activates mys.

Genes:
* LanB2 (130692514): laminin, gamma 1 [K05635]
* LanB1 (130685502): laminin, beta 1 [K05636]
* mys (130691471): integrin beta 1 [K05719]
* 130703913: reelin [K06249; EC 3.4.21.-]
* 130697494: collagen type IX alpha [K08131]
* 130695813: collagen type II alpha [K19719]

This pathway is ECM-receptor interaction - Daphnia carinata.
KEGG pathway dcar04512
Class: Environmental Information Processing > Signaling molecules and interaction

The extracellular matrix (ECM) consists of a complex mixture of structural and functional macromolecules and serves an important role in tissue and organ morphogenesis and in the maintenance of cell and tissue structure and function. Specific interactions between cells and the ECM are mediated by transmembrane molecules, mainly integrins and perhaps also proteoglycans, CD36, or other cell-surface-associated components. These interactions lead to a direct or indirect control of cellular activities such as adhesion, migration, differentiation, proliferation, and apoptosis. In addition, integrins function as mechanoreceptors and provide a force-transmitting physical link between the ECM and the cytoskeleton. Integrins are a family of glycosylated, heterodimeric transmembrane adhesion receptors that consist of noncovalently bound alpha- and beta-subunits.
